Membrane Lipid Metabolism in Hydrogenobacter thermophilus TK 6
Subsystem of EMBL GEMs Hydrogenobacter thermophilus TK 6, a genome-scale metabolic model of Hydrogenobacter thermophilus TK 6. It holds 9 reactions and 9 genes.
The model file names no subsystems; reactions are grouped by the subsystem or pathway that their identifiers have in BiGG, VMH, KEGG or MetaCyc, so a group may be only a fragment of its pathway.

1. Acetyl-CoA carboxylase, EC 6.4.1.2
   Acetyl-CoA + ATP + Bicarbonate -> ADP + H+ + Malonyl-CoA + Phosphate  (cytosol)
   Genes: WP_012962912.1 and WP_012964226.1 and WP_012964251.1 and WP_012964332.1

2. Malonyl-CoA-ACP transacylase, EC 2.3.1.86
   Acyl carrier protein + Malonyl-CoA <-> CoA + Malonyl-[acyl-carrier protein]  (cytosol)
   Genes: WP_012963121.1 or (WP_012962895.1 and WP_012963121.1)

3. Beta-ketoacyl-ACP synthase, EC 2.3.1.86
   Acetyl-ACP + H+ + Malonyl-[acyl-carrier protein] -> Acyl carrier protein + Acetoacetyl-ACP + CO2  (cytosol)
   Genes: WP_012962896.1 or WP_012963444.1

4. Acetyl-CoA ACP transacylase, EC 2.3.1.86
   Acyl carrier protein + Acetyl-CoA <-> Acetyl-ACP + CoA  (cytosol)
   Genes: WP_012962896.1 or WP_012963444.1

5. Beta-ketoacyl-ACP synthase (2), EC 2.3.1.180
   Acetyl-CoA + H+ + Malonyl-[acyl-carrier protein] -> Acetoacetyl-ACP + CO2 + CoA  (cytosol)
   Genes: WP_012962896.1 or WP_012963444.1

6. Malonyl-ACP decarboxylase, EC 4.1.1.87
   H+ + Malonyl-[acyl-carrier protein] -> Acetyl-ACP + CO2  (cytosol)
   Genes: WP_012962896.1 or WP_012963444.1

7. Acyl-CoA dehydrogenase (butanoyl-CoA), EC 1.3.99.3
   Butanoyl-CoA + FAD <-> Crotonoyl-CoA + FADH2  (cytosol)

8. CDP-Diacylglycerol pyrophostatase (Ecoli)
   H2O + 0.02 CDPdiacylglycerol (E coli) -> CMP + 2 H+ + 0.02 Phosphatidate (E.coli)  (cytosol)

9. CDP-Diacylglycerol synthetase (Ecoli)
   CTP + H+ + 0.02 Phosphatidate (E.coli) <-> Diphosphate + 0.02 CDPdiacylglycerol (E coli)  (cytosol)
   Genes: WP_012964419.1